# DNA damage response > homologous recombination repair (HR) > Smc5-Smc6 complex > NSE1-NSE3-NSE4 subcomplex > Kleisin-like bridging component NSE4

Organism: Brachypodium distachyon
Source: MapMan bin assignment (PLAZA 5.0)

Genes assigned to this bin (2):
- LOC100822599 (non-structural maintenance of chromosomes element 4 homolog B)
- LOC100827892 (non-structural maintenance of chromosomes element 4 homolog A)

Identifier: 14.3.6.2.1
Parent bin: DNA damage response > homologous recombination repair (HR) > Smc5-Smc6 complex > NSE1-NSE3-NSE4 subcomplex
